# Lipid metabolism > lipid trafficking > fatty acid export protein (FAX)

Organism: Beta vulgaris
Source: MapMan bin assignment (PLAZA 5.0)

Genes assigned to this bin (3):
- EL10Ac3g07152
- EL10Ac7g17106
- EL10Ac4g07839

Identifier: 5.8.3
Parent bin: Lipid metabolism > lipid trafficking
